Glycolysis / Gluconeogenesis in Vescimonas fastidiosa
Subsystem of 2714353.3 (emmamglass/ProbioticsAndWomensHealth), a genome-scale metabolic model of Vescimonas fastidiosa. It holds 20 reactions and 35 genes.
The model file names no subsystems; reactions are grouped by the subsystem or pathway that their identifiers have in BiGG, VMH, KEGG or MetaCyc, so a group may be only a fragment of its pathway.
Gene identifiers with a prefix, such as fpa:FPR_10380, appear to be sequence matches in KEGG and can belong to other species.

1. ATP:oxaloacetate carboxy-lyase (transphosphorylating) (rxn35519_c), EC 4.1.1.49
   ATP + Oxaloacetate <-> ADP + CO2 + Phosphoenolpyruvate  (cytosol)
   Genes: fpa:FPR_10380

2. ALCOHOL-DEHYDROG-RXN (rxn38034_c), EC 1.1.1.1, 1.1.1.71
   Ethanol + NAD <-> Acetaldehyde + NADH + H+  (cytosol)
   Genes: bsj:UP17_09130 or dor:Desor_4312 or pat:Patl_0425

3. ATP:alpha-D-glucose 6-phosphotransferase (rxn38359_c), EC 2.7.1.1, 2.7.1.2
   ALPHA-D-GLUCOSE + ATP <-> 6-O-phosphonato-alpha-D-glucopyranose + ADP + H+  (cytosol)
   Genes: sbr:SY1_10090 or ova:OBV_20790 or aza:AZKH_2682 or pdx:Psed_4402

4. RXN-6182 (rxn38399_c), EC 5.3.1.9
   6-O-phosphonato-alpha-D-glucopyranose <-> 6-O-phosphonato-beta-D-fructofuranose  (cytosol)
   Genes: obj:EIO64_10965

5. 6-phosphofructokinase (rxn38004_c), EC 2.7.1.11
   ATP + 6-O-phosphonato-beta-D-fructofuranose <-> ADP + H+ + 1,6-di-O-phosphonato-beta-D-fructofuranose  (cytosol)
   Genes: obj:EIO64_00255 or ibu:IB211_01813c

6. 1,6-Diphosphofructose aldolase (rxn38097_c), EC 4.1.2.13
   1,6-di-O-phosphonato-beta-D-fructofuranose <-> Glycerone-phosphate + Glyceraldehyde3-phosphate  (cytosol)
   Genes: ibu:IB211_01811c

7. Triosephosphate Isomerase (rxn33035_c), EC 5.3.1.1
   Glyceraldehyde3-phosphate <-> Glycerone-phosphate  (cytosol)
   Genes: obj:EIO64_11580

8. 3-phosphoglyceraldehyde dehydrogenase (rxn38113_c), EC 1.2.1.12, 1.2.1.59
   Glyceraldehyde3-phosphate + NAD + Phosphate <-> 1,3-Bisphospho-D-glycerate + NADH + H+  (cytosol)
   Genes: ova:OBV_02440 or ibu:IB211_00380c

9. 3-PGK (rxn38257_c), EC 2.7.2.3
   ATP + 3-Phosphoglycerate <-> ADP + 1,3-Bisphospho-D-glycerate  (cytosol)
   Genes: obj:EIO64_11585 or dsd:GD606_04755

10. Glucokinase (rxn33404_c), EC 2.7.1.1, 2.7.1.2
   beta-D-Glucose + ATP <-> beta-D-Glucose 6-phosphate + ADP + H+  (cytosol)
   Genes: sbr:SY1_10090 or ova:OBV_20790 or aza:AZKH_2682 or pdx:Psed_4402

11. Glucose-6-Phosphate Isomerase (rxn34220_c), EC 5.1.3.15, 5.3.1.9
   D-glucose-6-phosphate <-> beta-D-Glucose 6-phosphate  (cytosol)
   Genes: obj:EIO64_10965

12. Glucose-6-Phosphate Isomerase (rxn33486_c), EC 5.3.1.9
   beta-D-Glucose 6-phosphate <-> D-fructose-6-phosphate  (cytosol)
   Genes: obj:EIO64_10965

13. 2-Phospho-D-glycerate 2,3-phosphomutase (rxn35234_c), EC 5.4.2.1, 5.4.2.11, 5.4.2.12
   3-Phosphoglycerate <-> 2-Phospho-D-glycerate  (cytosol)
   Genes: ova:OBV_03020 or ibu:IB211_02311c

14. Enzyme N6-(Dihydrolipoyl)Lysine:Nad+ Oxidoreductase; Dihydrolipoyl Dehydrogenase (rxn31329_c), EC 1.8.1.4
   Dihydrolipoamide-E + NAD <-> Enzyme N6-(lipoyl)lysine + NADH + H+  (cytosol)
   Genes: obj:EIO64_11530 or ova:OBV_38920

15. (S)-Lactate:NAD+ oxidoreductase (rxn34240_c), EC 1.1.1.27
   L-Lactate + NAD <-> NADH + Pyruvate + H+  (cytosol)
   Genes: ova:OBV_33670

16. pyruvate dehydrogenase E1 component alpha subunit (rxn31361_c), EC 1.2.4.1, 2.2.1.6, 4.1.1.1
   Pyruvate + TPP + H+ -> 2-Hydroxyethyl-ThPP + CO2  (cytosol)
   Genes: lwd:JCM16777_0427 or mox:DAMO_1597

17. 2-(alpha-Hydroxyethyl)thiamine diphosphate:lipoamide (rxn34254_c), EC 1.2.4.1
   Lipoamide + 2-Hydroxyethyl-ThPP <-> TPP + S-Acetyldihydrolipoamide  (cytosol)
   Genes: lwd:JCM16777_0427 or mox:DAMO_1597

18. DIHYDLIPACETRANS-RXN (rxn38077_c), EC 2.3.1.12
   Dihydrolipoamide + Acetyl-CoA <-> CoA + S-Acetyldihydrolipoamide  (cytosol)
   Genes: sta:STHERM_c17700 or obj:EIO64_11525 or dpi:BN4_20348 or mbj:KQ51_01073

19. pyruvate synthase (rxn35453_c), EC 1.2.7.-, 1.2.7.1
   2 Oxidizedferredoxin + CoA + Pyruvate <-> 2 Reducedferredoxin + CO2 + Acetyl-CoA + H+  (cytosol)
   Genes: cdf:CD630_01160 or obj:EIO64_09755 or abao:BEQ56_08155 or pft:JBW_01314 or obj:EIO64_14655

20. Phosphoglucomutase (rxn33867_c), EC 5.4.2.2, 5.4.2.5
   Glucose-1-phosphate <-> D-glucose-6-phosphate  (cytosol)
   Genes: obj:EIO64_02705 or salx:SALLE_v1c03860